One subsystem of Gut microbiome atlas model msp_0009, a genome-scale metabolic model of [Clostridium] bolteae (metagenomic species pangenome msp_0009): 19 reactions.
The model file names no subsystems; reactions are grouped by the subsystem or pathway that their identifiers have in BiGG, VMH, KEGG or MetaCyc, so a group may be only a fragment of its pathway.

1. D-Glucitol:NAD+ 2-oxidoreductase, EC 1.1.1.14, 1.1.1.15
   NAD + Sorbitol <=> NADH + H+ + D-Fructose  (cytosol)

2. Protein-N(pai)-phosphohistidine:sugar N(pai)-phosphotransferase, EC 2.7.1.69
   H+ + D-Fructose + Protein N-pros-phosphohistidine => D-fructose-1-phosphate + Protein histidine  (cytosol)

3. ATP:D-fructose-1-phosphate 6-phosphotransferase, EC 2.7.1.56
   ATP + D-fructose-1-phosphate => ADP + D-fructose-1,6-bisphosphate  (cytosol)

4. D-Fructose 1-phosphate D-glyceraldehyde-3-phosphate-lyase, EC 4.1.2.13
   D-fructose-1-phosphate => Glycerone-phosphate + D-Glyceraldehyde  (cytosol)

5. L-Fuculose-1-phosphate lactaldehyde-lyase, EC 4.1.2.17
   L-Fuculose1-phosphate <=> Glycerone-phosphate + L-Lactaldehyde  (cytosol)

6. L-Rhamnulose-1-phosphate lactaldehyde-lyase, EC 4.1.2.19
   L-Rhamnulose 1-phosphate <=> Glycerone-phosphate + L-Lactaldehyde  (cytosol)

7. L-Rhamnose ketol-isomerase, EC 5.3.1.14
   L-Rhamnose <=> L-Rhamnulose  (cytosol)

8. ATP:L-rhamnulose 1-phosphotransferase, EC 2.7.1.5
   ATP + L-Rhamnulose <=> ADP + L-Rhamnulose 1-phosphate  (cytosol)

9. L-Fucose ketol-isomerase, EC 5.3.1.25
   L-Fucose <=> L-Fuculose  (cytosol)

10. ATP:L-fuculose 1-phosphotransferase, EC 2.7.1.51
   ATP + L-Fuculose => ADP + L-Fuculose1-phosphate  (cytosol)

11. rxn02313, EC 1.1.1.-
   NADPH + H+ + L-Sorbose 1P => NADP + Sorbitol 6-phosphate  (cytosol)

12. Protein-N(pai)-phosphohistidine:sugar N(pai)-phosphotransferase, EC 2.7.1.69
   H+ + D-Mannose + Protein N-pros-phosphohistidine => D-mannose-6-phosphate + Protein histidine  (cytosol)

13. D-Mannose 6-phosphate 1,6-phosphomutase, EC 5.4.2.8
   D-mannose-6-phosphate <=> D-Mannose1-phosphate  (cytosol)

14. GTP:alpha-D-mannose-1-phosphate guanylyltransferase, EC 2.7.7.13
   GTP + D-Mannose1-phosphate <=> PPi + GDP-mannose  (cytosol)

15. GDPmannose 4,6-hydro-lyase, EC 4.2.1.47
   GDP-mannose => H2O + GDP-4-dehydro-D-rhamnose  (cytosol)

16. GDP-6-deoxy-D-mannose:NAD+ 4-oxidoreductase, EC 1.1.1.187, 1.1.1.281
   NADH + H+ + GDP-4-dehydro-D-rhamnose => NAD + GDP-D-rhamnose  (cytosol)

17. GDP-6-deoxy-D-mannose:NADP+ 4-oxidoreductase, EC 1.1.1.187, 1.1.1.281
   NADP + GDP-D-rhamnose <=> NADPH + H+ + GDP-4-dehydro-D-rhamnose  (cytosol)

18. GDP-L-fucose:NADP+ 4-oxidoreductase (3,5-epimerizing), EC 1.1.1.271
   NADPH + H+ + GDP-4-dehydro-D-rhamnose => NADP + GDP-L-fucose  (cytosol)

19. Protein-N(pai)-phosphohistidine:sugar N(pai)-phosphotransferase, EC 2.7.1.69
   H+ + D-Mannitol + Protein N-pros-phosphohistidine => D-mannitol-1-phosphate + Protein histidine  (cytosol)

Subsystem: Fructose and mannose metabolism